pyrimidine deoxyribonucleotides dephosphorylation

Organism: Zea mays CML52
Source: MaizeGDB_E2P2_CML52 E2P2 pathway table (computationally predicted pathway/genome database)

Identifier: PWY-7206
Pathway class: Metabolic Clusters; Pyrimidine Deoxyribonucleoside Degradation
Evidence in the reference record: experimental

Reactions in order:
1. 5-hydroxy-CTP + H2O => 5-hydroxy-CMP + diphosphate + H+ (EC 3.6.1; RXN-14188)
   no enzyme is linked to this step in the database
2. dUTP + H2O => H+ + dUMP + diphosphate (EC 3.6.1.23, 3.6.1.9; DUTP-PYROP-RXN)
   enzyme: dUTP diphosphatase, encoded by Zm00019ab051000, Zm00019ab226530
3. dCTP + H2O => H+ + dCMP + diphosphate (EC 3.6.1.9, 3.6.1.12, 3.6.1.65; DCTP-PYROPHOSPHATASE-RXN)
   enzyme: nucleotide diphosphatase, encoded by Zm00019ab029310, Zm00019ab036310, Zm00019ab045760, Zm00019ab066350, Zm00019ab083630, Zm00019ab099270, Zm00019ab102100, Zm00019ab117090, Zm00019ab151050, Zm00019ab166940, Zm00019ab167800, Zm00019ab167810, Zm00019ab170470, Zm00019ab189030, Zm00019ab243510, Zm00019ab287970, Zm00019ab323700, Zm00019ab337510, Zm00019ab344550, Zm00019ab356930, Zm00019ab385230, Zm00019ab385240, Zm00019ab411860, Zm00019ab422680

Genes (26): Zm00019ab051000, Zm00019ab226530, Zm00019ab029310, Zm00019ab036310, Zm00019ab045760, Zm00019ab066350, Zm00019ab083630, Zm00019ab099270, Zm00019ab102100, Zm00019ab117090, Zm00019ab151050, Zm00019ab166940, Zm00019ab167800, Zm00019ab167810, Zm00019ab170470, Zm00019ab189030, Zm00019ab243510, Zm00019ab287970, Zm00019ab323700, Zm00019ab337510, Zm00019ab344550, Zm00019ab356930, Zm00019ab385230, Zm00019ab385240, Zm00019ab411860, Zm00019ab422680
